Pathway: Selenocompound metabolism - Halomonas alkalicola
KEGG pathway halw00450
Organism: Halomonas alkalicola (Prokaryotes > Bacteria > other Gammaproteobacteria > Halomonas)
Derived from the reference map by orthology, which does not show that the pathway is active here.
Only part of this genome's gene assignments is listed here.
Class: Metabolism > Metabolism of other amino acids

Reactions
Hydrogen selenide => Selenophosphoric acid. ATP + Hydrogen selenide + H2O <=> AMP + Selenophosphoric acid + Orthophosphate (R03595, EC 2.7.9.3). Catalysed by selenide, water dikinase: selD (B6N23_08935).
Selenate => Adenylyl selenate. ATP + Selenate <=> Diphosphate + Adenylyl selenate (R04929, EC 2.7.7.4). Catalysed by sulfate adenylyltransferase subunit 1: cysN (B6N23_14665); sulfate adenylyltransferase subunit 2: cysD (B6N23_14660).
L-Selenocystathionine => Selenohomocysteine. L-Selenocystathionine + H2O <=> Selenohomocysteine + Ammonia + Pyruvate (R04941, EC 4.4.1.13). Catalysed by cysteine-S-conjugate beta-lyase: B6N23_08020.
Selenohomocysteine => L-Selenomethionine. Selenohomocysteine + 5-Methyltetrahydropteroyltri-L-glutamate <=> L-Selenomethionine + Tetrahydropteroyltri-L-glutamate (R09365, EC 2.1.1.13, 2.1.1.14). Catalysed by 5-methyltetrahydrofolate--homocysteine methyltransferase: metH (B6N23_00670); 5-methyltetrahydropteroyltriglutamate--homocysteine methyltransferase: metE (B6N23_07665).
L-Selenomethionine => Selenomethionyl-tRNA(Met). ATP + L-Selenomethionine + tRNA(Met) <=> AMP + Diphosphate + Selenomethionyl-tRNA(Met) (R04773, EC 6.1.1.10). Catalysed by methionyl-tRNA synthetase: metG (B6N23_01900).
Selenite => Hydrogen selenide. Hydrogen selenide + 3 NADP+ + 3 H2O <=> Selenite + 3 NADPH + 5 H+ (R03596, EC 1.8.1.9). Catalysed by thioredoxin reductase (NADPH): trxB (B6N23_12150).
Methylselenic acid => Methaneselenol. 2 NADPH + 2 H+ + Methylselenic acid <=> 2 NADP+ + 2 H2O + Methaneselenol (R09372, EC 1.8.1.9). Catalysed by thioredoxin reductase (NADPH): trxB.
